One subsystem of EMBL GEMs Hoyosella subflava DQS3 9A1, a genome-scale metabolic model of Hoyosella subflava DQS3 9A1: 3 reactions and 3 genes.
The model file names no subsystems; reactions are grouped by the subsystem or pathway that their identifiers have in BiGG, VMH, KEGG or MetaCyc, so a group may be only a fragment of its pathway.

1. Beta-glucosidase, EC 3.2.1.74
   H2O + Cellobiose => 2 D-Glucose  (cytosol)
   Genes: WP_013806225.1

2. Alpha glucosidase, EC 3.2.1.20
   H2O + Maltose => 2 D-Glucose  (cytosol)
   Genes: WP_013806470.1

3. Maltose phosphorylase, EC 2.4.1.8
   Maltose + Phosphate => D-Glucose + Beta D Glucose 1 phosphate  (cytosol)
   Genes: WP_013807594.1

Subsystem: Starch and sucrose metabolism